(1,4)-β-D-xylan degradation

Organism: Zea mays B97
Source: MaizeGDB_E2P2_B97 E2P2 pathway table (computationally predicted pathway/genome database)

Identifier: PWY-6717
Pathway class: Glycan Degradation; Xylan Degradation
Evidence in the reference record: computational

Summary (from the reference record of this pathway):
Xylan is found in the cell walls of plants and some green and red algae, and is the major constituent of hemicellulose. By far the more common type of xylan is a (1→4)-β-D-xylan, a linear polymer of β-D-xylopyranose residues linked by (1→4) glycosidic bonds. This polysaccharide backbone is often decorated by additional sugars, forming complex polymers such as arabinoxylan and glucuronoxylan. Arabinoxylans have been identified in wheat, rye, barley, oat, rice, sorghum, as well as in some other plants: pangola grass, bamboo shoots and rye grass. Glucuronoxylans and glucuronoarabinoxylans are located mainly in the secondary wall and function as an adhesive by forming covalent and non-covalent bonds with lignin, cellulose and other polymers essential to the integrity of the cell wall. Angiosperm (hardwood) glucuronoxylans also have a high rate of substitution (70–80%) by acetyl groups, at position 2 and/or 3 of the β-D-xylopyranosyl The degradation of cell wall is immensely important in industrial production as a supplement in animal feed, food and beverages, textiles, bleaching and production of biofuels. The main enzymes involved in xylan degradation are the xylanases. These enzymes are produced mainly by microorganisms that break down plant cell walls, but are also present in marine algae, protozoans, crustaceans, insects, snails and seeds of land plants [PMID 9118232]. The principle source of xylanases for the industry are filamentous fungi, since they secrete these enzymes into the medium and their xylanase levels are very high [PMID 15944805]. In recent years there has been a focus on xylanases from extremophiles that can withstand high temperatures and extreme pH found during industrial processes [PMID 21120468]. Due to the complex structure of xylan polymers, degradation requires a number of different types of enzymes working in tandem. These include endoxylanases (EC 3.2.1.8, endo-1,4-β-xylanase; EC 3.2.1.136, glucuronoarabinoxylan endo-1,4-β-xylanase), β-xylosidases (EC 3.2.1.156, oligosaccharide reducing-end xylanase; EC 3.2.1.37, xylan 1,4-β-xylosidase), ferulate esterases (EC 3.1.1.73), acetylxylan esterases (EC 3.1.1.72), α-glucuronidases (EC 3.2.1.139), arabinases (EC 3.2.1.99 and arabinofuranosidases (EC 3.2.1.55).

Reaction steps:
1. a (1→4)-β-D-xylan + n H2O => n (1->4)-β-D-xylan oligosaccharide (EC 3.2.1.8; 3.2.1.8-RXN)
   enzyme: endo-1,4-beta-xylanase, encoded by Zm00018ab008020, Zm00018ab010740, Zm00018ab029070, Zm00018ab128940, Zm00018ab129020, Zm00018ab226060, Zm00018ab251610, Zm00018ab320770, Zm00018ab419500, Zm00018ab419510, Zm00018ab441110
2. a (1->4)-β-D-xylan oligosaccharide + n H2O => n β-D-xylopyranose (EC 3.2.1.37; 3.2.1.37-RXN)
   enzyme: xylan 1,4-beta-xylosidase, encoded by Zm00018ab077680, Zm00018ab092800, Zm00018ab102550, Zm00018ab109940, Zm00018ab129370, Zm00018ab170700, Zm00018ab177660, Zm00018ab206650, Zm00018ab206670, Zm00018ab265360, Zm00018ab277670, Zm00018ab329570, Zm00018ab343160, Zm00018ab356630, Zm00018ab406390, Zm00018ab453140

Genes (27): Zm00018ab008020, Zm00018ab010740, Zm00018ab029070, Zm00018ab128940, Zm00018ab129020, Zm00018ab226060, Zm00018ab251610, Zm00018ab320770, Zm00018ab419500, Zm00018ab419510, Zm00018ab441110, Zm00018ab077680, Zm00018ab092800, Zm00018ab102550, Zm00018ab109940, Zm00018ab129370, Zm00018ab170700, Zm00018ab177660, Zm00018ab206650, Zm00018ab206670, Zm00018ab265360, Zm00018ab277670, Zm00018ab329570, Zm00018ab343160, Zm00018ab356630, Zm00018ab406390, Zm00018ab453140
